Organism: Candidatus Planktophila lacus, genome GCF_002287925.1 (Actinomycetota); 4 of 5 orthologous groups of one pathway present.

- DeoD, Purine-nucleoside phosphorylase (COG0813; EC 2.4.2.1): A1s21148_RS06135 (WP_095671541.1, 233 aa)
  (1) a purine D-ribonucleoside + phosphate = a purine nucleobase + alpha-D-ribose 1-phosphate. (2) a purine 2'-deoxy-D-ribonucleoside + phosphate = a purine nucleobase + 2-deoxy-alpha-D-ribose 1-phosphate
- XapA, Purine nucleoside phosphorylase (COG0005; EC 2.4.2.1): A1s21148_RS02325 (WP_095670873.1, 246 aa)
  (1) a purine D-ribonucleoside + phosphate = a purine nucleobase + alpha-D-ribose 1-phosphate. (2) a purine 2'-deoxy-D-ribonucleoside + phosphate = a purine nucleobase + 2-deoxy-alpha-D-ribose 1-phosphate
- Apt, Adenine/guanine phosphoribosyltransferases (COG0503; EC 2.4.2.7): A1s21148_RS03640 (WP_095671814.1, 175 aa)
  AMP + diphosphate = 5-phospho-alpha-D-ribose 1-diphosphate + adenine
- HptA, Hypoxanthine-guanine phosphoribosyltransferase (COG0634; EC 2.4.2.8): A1s21148_RS06640 (WP_095671630.1, 183 aa)
  IMP + diphosphate = hypoxanthine + 5-phospho-alpha-D-ribose 1-diphosphate
Not found in this genome: Hpt1 (COG2236)

Pathway or system: Purine salvage.
